Organism: Aeromicrobium piscarium. Proteins placed by automatic annotation (unreviewed entries).

Other members. Genes: FNM00_11785 (A0A554S7J0)

Pathway: protein glycosylation (protein modification) in Aeromicrobium piscarium.
